Gene set: KEGG_CALCIUM-DEPENDENT_PROTEIN_KINASE
Species: Populus trichocarpa
Database: PlantGSEA
Description: calcium-dependent protein kinase

Genes (21):
- Potri.011G003400
- Potri.004G015500
- Potri.016G066700
- Potri.003G134000
- Potri.004G207300
- Potri.T012800
- Potri.001G257100
- Potri.007G127000
- Potri.006G199400
- Potri.008G014700
- Potri.001G097400
- Potri.009G052700
- Potri.010G244800
- Potri.016G065700
- Potri.019G083200
- Potri.006G101300
- Potri.012G071700
- Potri.015G066200
- Potri.016G117200
- Potri.013G112500
- Potri.009G168600
